A KEGG organism pathway
Organism: Flavobacterium acetivorans (Prokaryotes > Bacteria > Bacteroidota > Flavobacterium)
The steps and any description are KEGG's general ones. This genome's genes are matched to them by orthology.
Only part of this genome's gene assignments is listed here.

Genes
ligA (LNP19_13815): DNA ligase (NAD+) [K01972; EC 6.5.1.2]
polA (LNP19_06115): DNA polymerase I [K02335; EC 2.7.7.7]
uvrA (LNP19_11045): excinuclease ABC subunit A [K03701]
uvrA (LNP19_14700): excinuclease ABC subunit A [K03701]
uvrB (LNP19_07870): excinuclease ABC subunit B [K03702]
uvrC (LNP19_03575): excinuclease ABC subunit C [K03703]
mfd (LNP19_03795): transcription-repair coupling factor (superfamily II helicase) [K03723; EC 5.6.2.4]

This pathway is Nucleotide excision repair - Flavobacterium acetivorans.
KEGG pathway fav03420
Class: Genetic Information Processing > Replication and repair

Nucleotide excision repair (NER) is a mechanism to recognize and repair bulky DNA damage caused by compounds, environmental carcinogens, and exposure to UV-light. In humans hereditary defects in the NER pathway are linked to at least three diseases: xeroderma pigmentosum (XP), Cockayne syndrome (CS), and trichothiodystrophy (TTD). The repair of damaged DNA involves at least 30 polypeptides within two different sub-pathways of NER known as transcription-coupled repair (TCR-NER) and global genome repair (GGR-NER). TCR refers to the expedited repair of lesions located in the actively transcribed strand of genes by RNA polymerase II (RNAP II). In GGR-NER the first step of damage recognition involves XPC-hHR23B complex together with XPE complex (in prokaryotes, uvrAB complex). The following steps of GGR-NER and TCR-NER are similar.
